Heme O biosynthesis in Natronolimnohabitans innermongolicus JCM 12255

Class: Porphyrin-containing compound metabolism. Proteins placed by automatic annotation (unreviewed entries).

Sub-pathway: heme O from protoheme
Step 1 of 1: heme o synthase (EC 2.5.1.141). Genes: ctaB (C493_04236, L9XFZ4)
  heme b + (2E,6E)-farnesyl diphosphate + H2O = Fe(II)-heme o + diphosphate [RHEA:28070]
